Potri.001G238400 targets (part 4 of 4)
Populus trichocarpa, PlantRegMap

Method: promoter scan with the factor's binding motif, no further support

Genes with the motif in their promoter, continued:
Potri.011G026700 Potri.006G000800 Potri.001G150500 Potri.014G121200 Potri.012G057500 Potri.007G095400 Potri.007G026000 Potri.007G042500 Potri.006G166400 Potri.004G050900 Potri.003G148400 Potri.017G082500 Potri.002G213600 Potri.018G111900 Potri.005G054100 Potri.002G258900 Potri.003G192600 Potri.002G123500 Potri.T033800 Potri.014G043200 Potri.007G004400 Potri.005G028000 Potri.019G053400 Potri.001G196500 Potri.001G337000
Potri.009G036200 Potri.009G086800 Potri.002G016200 Potri.010G086100 Potri.T124000 Potri.001G118800 Potri.003G137000 Potri.002G066600 Potri.004G174800 Potri.006G255400 Potri.019G087000 Potri.008G147200 Potri.013G034400 Potri.010G227900 Potri.010G127900 Potri.012G088900 Potri.007G136400 Potri.002G151700 Potri.005G178100 Potri.003G105600 Potri.003G194100 Potri.001G261600 Potri.003G010300 Potri.003G188700 Potri.016G116900
Potri.006G023400 Potri.001G209500 Potri.007G060900 Potri.010G191200 Potri.001G224100 Potri.001G001700 Potri.011G005900 Potri.T024000 Potri.006G012600 Potri.001G012600 Potri.019G046600 Potri.017G057400 Potri.018G085000 Potri.004G031100 Potri.010G013200 Potri.006G188100 Potri.016G119700 Potri.007G001100 Potri.T166700 Potri.005G179600 Potri.005G030600 Potri.006G165100 Potri.008G061700 Potri.006G008200 Potri.001G456600
Potri.004G097900 Potri.005G011100 Potri.015G032800 Potri.009G016200 Potri.014G035700 Potri.010G190300 Potri.002G219000 Potri.006G134600 Potri.002G188200 Potri.009G033200 Potri.003G101200 Potri.004G213200 Potri.008G219800 Potri.005G242100 Potri.016G131300 Potri.003G150900 Potri.004G007400 Potri.003G088800 Potri.015G061200 Potri.004G153300 Potri.001G018300 Potri.014G167900 Potri.019G099400 Potri.012G041100 Potri.008G188700
Potri.007G043600 Potri.T073100 Potri.006G211700 Potri.011G076400 Potri.006G154800 Potri.016G008800 Potri.017G146800 Potri.016G134900 Potri.001G032200 Potri.018G140200 Potri.004G201400 Potri.002G133000 Potri.010G246300 Potri.003G011900 Potri.017G038800 Potri.001G121700 Potri.018G012400 Potri.015G050800 Potri.004G115400 Potri.005G161800 Potri.009G017600 Potri.002G178900 Potri.015G001900 Potri.014G022100 Potri.008G130500
Potri.017G047100 Potri.017G047700 Potri.010G245100 Potri.006G217900 Potri.009G096900 Potri.006G030500 Potri.007G098700 Potri.003G027400 Potri.004G207400 Potri.T017700 Potri.003G151700 Potri.002G096700 Potri.012G004900 Potri.013G038900 Potri.002G091400 Potri.001G427200 Potri.014G034000 Potri.006G205800 Potri.001G470800 Potri.003G159700 Potri.010G203900 Potri.001G216800 Potri.001G148500 Potri.019G037700 Potri.008G165500
Potri.011G083300 Potri.011G072000 Potri.T036600 Potri.T118400 Potri.010G142500 Potri.002G170200 Potri.019G118000 Potri.004G058300 Potri.006G135700 Potri.001G353000 Potri.001G425000 Potri.006G148300 Potri.003G023100 Potri.002G099000 Potri.012G019400 Potri.002G198900 Potri.012G090300 Potri.001G155300 Potri.017G007400 Potri.005G064000 Potri.006G075800 Potri.018G081200 Potri.006G212800 Potri.002G130100 Potri.008G094300
Potri.002G222300 Potri.017G041100 Potri.015G126500 Potri.013G004400 Potri.011G030800 Potri.015G059000 Potri.005G204100 Potri.008G206800 Potri.002G004600 Potri.013G021500 Potri.008G068900 Potri.004G203900 Potri.005G156600 Potri.003G087400 Potri.013G120900 Potri.008G099600 Potri.014G112700 Potri.016G044200 Potri.007G005500 Potri.001G410800 Potri.014G086900 Potri.018G026200 Potri.010G150400 Potri.008G105100 Potri.018G023800
Potri.006G254800 Potri.017G058800 Potri.014G150200 Potri.016G060100 Potri.006G176400 Potri.010G165900 Potri.015G069800 Potri.005G100200 Potri.015G039900 Potri.018G035700 Potri.015G015800 Potri.T131800 Potri.011G127000 Potri.001G244100 Potri.001G279500 Potri.017G049200 Potri.006G175100 Potri.005G251700 Potri.010G244600 Potri.012G106200 Potri.006G043300 Potri.002G091000 Potri.002G238300 Potri.005G042900 Potri.003G041000
Potri.004G167900 Potri.001G371200 Potri.007G142800 Potri.001G174600 Potri.001G087900 Potri.T081800 Potri.001G335100 Potri.015G147200 Potri.011G047700 Potri.019G114300 Potri.017G113200 Potri.017G138700 Potri.014G131900 Potri.001G254500 Potri.009G068400 Potri.005G133700 Potri.003G110100 Potri.012G070600 Potri.010G060200 Potri.004G217500 Potri.008G156200 Potri.002G114200 Potri.007G144400 Potri.011G095100 Potri.006G120700
Potri.006G263600 Potri.017G046600 Potri.001G286700 Potri.004G219300 Potri.005G072100 Potri.002G131900 Potri.007G071500 Potri.001G105300 Potri.002G124800 Potri.005G214000 Potri.004G227000 Potri.001G173500 Potri.015G119800 Potri.005G078500 Potri.013G040500 Potri.T136700 Potri.011G111300 Potri.014G097800 Potri.001G073200 Potri.005G106300 Potri.002G018800 Potri.012G119500 Potri.007G047400 Potri.001G327700 Potri.017G099900
Potri.008G032200 Potri.002G116400 Potri.003G095200 Potri.006G096300 Potri.002G124400 Potri.018G110800 Potri.002G085700 Potri.004G045500 Potri.010G038700 Potri.006G187600 Potri.001G229400 Potri.004G046400 Potri.019G032000 Potri.005G043200 Potri.005G058500 Potri.011G125300 Potri.017G147700 Potri.011G083100 Potri.010G166500 Potri.017G044700 Potri.019G107000 Potri.013G012200 Potri.010G018300 Potri.001G181400 Potri.005G169700
Potri.009G101000 Potri.015G013100 Potri.017G107400 Potri.003G121400 Potri.010G044000 Potri.008G191900 Potri.003G190400 Potri.005G033000 Potri.017G046000 Potri.001G387600 Potri.008G156500 Potri.014G114500 Potri.006G079900 Potri.011G021700 Potri.004G151200 Potri.009G052400 Potri.003G132100 Potri.002G025600 Potri.005G036300 Potri.001G468800 Potri.014G050700 Potri.003G191800 Potri.T120500 Potri.002G142600 Potri.004G013800
Potri.016G008100 Potri.006G114300 Potri.009G084800 Potri.004G194800 Potri.013G040400 Potri.001G081000 Potri.013G044400 Potri.010G088600 Potri.011G040300 Potri.013G156400 Potri.014G116400 Potri.001G300300 Potri.014G157800 Potri.015G099700 Potri.010G077100 Potri.009G059400 Potri.001G109000 Potri.005G057600 Potri.002G170100 Potri.018G148200 Potri.001G277200 Potri.005G006700 Potri.017G034600 Potri.006G194500 Potri.016G023000
Potri.016G069000 Potri.006G018100 Potri.010G093400 Potri.005G206000 Potri.017G074800 Potri.007G118700 Potri.013G147200 Potri.008G098500 Potri.013G073500 Potri.003G015700 Potri.009G169000 Potri.009G027100 Potri.008G118800 Potri.005G021500 Potri.017G087500 Potri.001G096700 Potri.002G020000 Potri.014G019000 Potri.007G105900 Potri.001G364900 Potri.014G038000 Potri.016G006300 Potri.004G104900 Potri.011G108800 Potri.002G101700
Potri.014G165100 Potri.014G008500 Potri.004G135700 Potri.012G044700 Potri.005G009600 Potri.011G119400 Potri.017G078400 Potri.007G005000 Potri.006G000600 Potri.013G133800 Potri.018G075600 Potri.008G107900 Potri.010G163000 Potri.019G081400 Potri.009G048300 Potri.008G116000 Potri.010G102500 Potri.002G139200 Potri.010G216300 Potri.016G085800 Potri.016G113900 Potri.010G163600 Potri.011G092800 Potri.006G153900 Potri.010G212800
Potri.002G257300 Potri.001G275900 Potri.003G224200 Potri.010G238800 Potri.004G199100 Potri.018G141800 Potri.003G021800 Potri.002G250800 Potri.007G020500 Potri.014G119100 Potri.019G102200 Potri.003G148700 Potri.001G216200 Potri.018G131000 Potri.006G013400 Potri.016G047800 Potri.001G037900 Potri.006G015400 Potri.019G129000 Potri.006G063100 Potri.019G011600 Potri.002G068900 Potri.T048400 Potri.005G220900 Potri.013G011800
Potri.006G183600 Potri.013G091200 Potri.002G194300 Potri.002G072300 Potri.015G018700 Potri.006G134400 Potri.003G036900 Potri.016G066900 Potri.017G054900 Potri.014G106400 Potri.009G035500 Potri.001G187500 Potri.004G022300 Potri.006G010800 Potri.006G011300 Potri.005G181300 Potri.004G014400 Potri.008G134600 Potri.009G040500 Potri.019G018500 Potri.014G102700 Potri.001G200900 Potri.T173600 Potri.015G123400 Potri.017G067900
Potri.004G049100 Potri.016G090700 Potri.005G151200 Potri.010G099600 Potri.003G072800 Potri.001G068500 Potri.005G119100 Potri.008G090000 Potri.010G014000 Potri.010G238500 Potri.006G204400 Potri.010G151800 Potri.001G348300 Potri.002G043900 Potri.019G027500 Potri.010G024500 Potri.005G078700 Potri.002G086300 Potri.002G105200 Potri.004G230900 Potri.009G080300 Potri.011G166900 Potri.013G057800 Potri.005G093200 Potri.003G075300
Potri.010G252500 Potri.012G044500 Potri.008G175100 Potri.008G137900 Potri.004G157400 Potri.003G103500 Potri.019G039200 Potri.013G156300 Potri.001G135200 Potri.004G058800 Potri.003G133900 Potri.013G105600 Potri.005G255200 Potri.011G027200 Potri.019G122200 Potri.007G063300 Potri.013G068900 Potri.008G133100 Potri.T161600 Potri.001G017600 Potri.015G141400 Potri.006G197100 Potri.018G099100 Potri.019G122300 Potri.010G039600
Potri.001G205500 Potri.001G078600 Potri.T037300 Potri.001G141600 Potri.014G182100 Potri.018G003100 Potri.T009200 Potri.016G081400 Potri.003G135900 Potri.T024200 Potri.003G181300 Potri.011G083500 Potri.019G069500 Potri.006G181800 Potri.014G080400 Potri.004G177600 Potri.018G141200 Potri.007G026500 Potri.002G025200 Potri.001G008900 Potri.008G063500 Potri.010G239100 Potri.001G231100 Potri.008G095800 Potri.016G060700
Potri.007G050700 Potri.007G088800 Potri.011G157000 Potri.018G061300 Potri.009G056700 Potri.001G107300 Potri.007G077800 Potri.004G020700 Potri.011G152700 Potri.007G030700 Potri.014G123600 Potri.009G113900 Potri.002G144700 Potri.001G090200 Potri.005G082900 Potri.004G038200 Potri.014G180800 Potri.008G202300 Potri.002G224000 Potri.003G040800 Potri.011G160800 Potri.019G053000 Potri.009G109700 Potri.019G053900 Potri.001G325000
Potri.002G067200 Potri.007G126500 Potri.017G100100 Potri.T080800 Potri.006G248700 Potri.002G002000 Potri.019G065900 Potri.012G051400 Potri.011G021000 Potri.001G201400 Potri.002G067600 Potri.013G094400 Potri.005G143300 Potri.003G061500 Potri.009G034000 Potri.006G206200 Potri.003G181700 Potri.014G160800 Potri.014G097300 Potri.001G088600 Potri.002G010800 Potri.008G047300 Potri.014G118200 Potri.002G107000 Potri.011G148500
Potri.017G107000 Potri.006G103800 Potri.001G258400 Potri.007G014400 Potri.006G250400 Potri.010G052400 Potri.018G000600 Potri.001G168200 Potri.011G057900 Potri.014G061700 Potri.008G198700 Potri.001G252900 Potri.001G273900 Potri.006G097700 Potri.006G228000 Potri.019G044600 Potri.013G082200 Potri.004G145500 Potri.010G110300 Potri.009G039300 Potri.018G145500 Potri.001G188900 Potri.007G089100 Potri.016G077400 Potri.018G109100
Potri.002G059600 Potri.005G203700 Potri.011G144600 Potri.010G247500 Potri.009G013000 Potri.005G247100 Potri.001G181300 Potri.010G043400 Potri.001G001300 Potri.009G028400 Potri.005G186400 Potri.005G179900 Potri.012G115400 Potri.004G146800 Potri.007G077900 Potri.013G038200 Potri.006G037800 Potri.002G248600 Potri.003G098600 Potri.004G142300 Potri.008G148800 Potri.006G222000 Potri.008G047700 Potri.010G155500 Potri.014G029300
Potri.005G026900 Potri.015G064200 Potri.006G241500 Potri.018G101300 Potri.018G145400 Potri.009G006100 Potri.004G208600 Potri.005G236300 Potri.001G470600 Potri.014G003100 Potri.001G109300 Potri.004G057100 Potri.013G151800 Potri.015G122200 Potri.004G131900 Potri.018G103000 Potri.005G084800 Potri.001G033200 Potri.008G210400 Potri.016G018100 Potri.004G054100 Potri.001G103300 Potri.010G190100 Potri.008G092500 Potri.009G021900
Potri.001G140400 Potri.016G069200 Potri.015G032900 Potri.009G064900 Potri.009G101100 Potri.008G187000 Potri.016G069700 Potri.001G472000 Potri.005G087900 Potri.006G279600 Potri.019G059100 Potri.012G144600 Potri.008G211100 Potri.018G054700 Potri.010G129900 Potri.006G112700 Potri.008G142300 Potri.006G169000 Potri.017G066800 Potri.011G129600 Potri.013G008300 Potri.011G141700 Potri.005G142600 Potri.018G035400 Potri.T161300
Potri.015G013900 Potri.015G135300 Potri.T136200 Potri.002G013600 Potri.001G254100 Potri.010G030000 Potri.010G164800 Potri.T003900 Potri.019G105600 Potri.006G274800 Potri.016G047000 Potri.010G229200 Potri.002G094600 Potri.015G054300 Potri.005G147300 Potri.012G119700 Potri.001G159500 Potri.005G146600 Potri.001G108400 Potri.005G191900 Potri.003G077500 Potri.011G117800 Potri.005G257300 Potri.011G079100 Potri.012G010000
Potri.014G082200 Potri.010G034800 Potri.007G080600 Potri.003G030600 Potri.T140000 Potri.015G117500 Potri.011G108600 Potri.001G229900 Potri.013G142000 Potri.011G061900 Potri.009G064200 Potri.007G067700 Potri.010G098100 Potri.014G002400 Potri.003G121000 Potri.014G075700 Potri.011G016100 Potri.003G159600 Potri.004G108000 Potri.013G060300 Potri.005G091400 Potri.011G150200 Potri.006G073300 Potri.008G070400 Potri.005G143900
Potri.012G059300 Potri.001G152700 Potri.014G198300 Potri.006G279500 Potri.002G067100 Potri.004G087200 Potri.014G072200 Potri.001G365300 Potri.013G147400 Potri.010G152100 Potri.014G145900 Potri.016G060200 Potri.010G034600 Potri.011G167900 Potri.017G027400 Potri.012G043900 Potri.004G162000 Potri.013G054700 Potri.013G039600 Potri.002G086200 Potri.018G141000 Potri.001G016300 Potri.007G055100 Potri.019G060100 Potri.001G473100
Potri.006G062500 Potri.017G070900 Potri.019G003800 Potri.001G061500 Potri.006G076800 Potri.006G161600 Potri.009G027000 Potri.008G046100 Potri.008G068800 Potri.004G056000 Potri.002G171200 Potri.009G004200 Potri.015G120300 Potri.002G081200 Potri.008G121500 Potri.002G215700 Potri.007G143300 Potri.T173700 Potri.004G183300 Potri.002G221600 Potri.015G062700 Potri.013G011200 Potri.016G128700 Potri.014G181300 Potri.013G125300
Potri.009G020000 Potri.014G061500 Potri.001G404700 Potri.001G126200 Potri.005G138900 Potri.010G214600 Potri.017G142100 Potri.010G169000 Potri.009G090500 Potri.008G162800 Potri.011G037700 Potri.005G185000 Potri.T104500 Potri.017G112700 Potri.014G070300 Potri.006G052100 Potri.011G037100 Potri.015G039400 Potri.017G054700 Potri.001G195100 Potri.006G160600 Potri.002G149300 Potri.008G157700 Potri.010G081200 Potri.003G116500
Potri.001G397000 Potri.003G217400 Potri.010G130800 Potri.012G121900 Potri.006G277300 Potri.018G121400 Potri.014G037400 Potri.008G104800 Potri.009G014700 Potri.005G120600 Potri.006G193300 Potri.009G107600 Potri.004G025000 Potri.010G068500 Potri.002G076700 Potri.001G250500 Potri.001G390000 Potri.006G236300 Potri.009G120400 Potri.T022100 Potri.018G105200 Potri.010G159100 Potri.005G051200 Potri.015G048600 Potri.005G133900
Potri.002G138000 Potri.T134800 Potri.014G034800 Potri.006G253700 Potri.014G081100 Potri.003G004000 Potri.009G051500 Potri.006G267000 Potri.005G005500 Potri.005G239700 Potri.002G187500 Potri.016G116500 Potri.013G053900 Potri.002G048500 Potri.008G207700 Potri.019G022300 Potri.008G098200 Potri.001G090400 Potri.T080400 Potri.006G186100 Potri.008G049500 Potri.015G004800 Potri.017G137200 Potri.002G003000 Potri.001G343800
Potri.004G233100 Potri.019G043900 Potri.T106700 Potri.008G093100 Potri.004G079000 Potri.001G124900 Potri.013G066500 Potri.010G178700 Potri.012G117200 Potri.014G151400 Potri.011G049500 Potri.002G191900 Potri.014G193900 Potri.019G032700 Potri.006G172600 Potri.012G072700 Potri.001G341000 Potri.016G143000 Potri.006G124400 Potri.011G020700 Potri.001G087200 Potri.005G005000 Potri.014G067800 Potri.002G207700 Potri.T156700
Potri.005G105600 Potri.011G106900 Potri.002G011800 Potri.002G160500 Potri.T044100 Potri.004G083600 Potri.011G071700 Potri.002G254900 Potri.016G001200 Potri.001G157900 Potri.012G033000 Potri.014G120500 Potri.002G186900 Potri.006G258100 Potri.019G048900 Potri.001G104000 Potri.002G150800 Potri.001G240200 Potri.007G017400 Potri.014G068700 Potri.008G218800 Potri.015G108100 Potri.011G134400 Potri.016G142600 Potri.010G023100
Potri.001G426900 Potri.019G079000 Potri.001G102400 Potri.014G100700 Potri.010G064300 Potri.007G101500 Potri.T059300 Potri.015G107100 Potri.006G241700 Potri.009G081100 Potri.007G084300 Potri.011G082500 Potri.005G095800 Potri.001G076200 Potri.016G032000 Potri.004G060300 Potri.003G152100 Potri.004G084400 Potri.005G135500 Potri.005G079000 Potri.008G028800 Potri.004G229200 Potri.001G040000 Potri.009G041200 Potri.001G286500
Potri.002G126200 Potri.001G392200 Potri.009G116900 Potri.002G252900 Potri.008G057100 Potri.013G114500 Potri.003G084400 Potri.010G129600 Potri.006G166900 Potri.011G166500 Potri.009G128900 Potri.019G004200 Potri.006G062800 Potri.018G135500 Potri.003G153900 Potri.T043000 Potri.005G184000 Potri.010G184200 Potri.T155500 Potri.001G446700 Potri.001G182300 Potri.013G032300 Potri.010G220200 Potri.006G149300 Potri.012G135500
Potri.002G122300 Potri.013G038300 Potri.007G096100 Potri.005G132600 Potri.014G123900 Potri.014G173800 Potri.003G113100 Potri.016G027100 Potri.004G234700 Potri.011G142900 Potri.005G176900 Potri.008G191700 Potri.006G184500 Potri.011G136700 Potri.001G291100 Potri.016G059000 Potri.003G162000 Potri.002G151600 Potri.003G000400 Potri.019G007900 Potri.001G036100 Potri.016G038800 Potri.009G068100 Potri.012G013400 Potri.015G110000
Potri.002G049700 Potri.001G110300 Potri.006G111900 Potri.012G033400 Potri.002G155000 Potri.008G116800 Potri.005G089600 Potri.005G124100 Potri.001G067300 Potri.018G038700 Potri.002G217200 Potri.014G048100 Potri.017G126200 Potri.005G097800 Potri.010G077200 Potri.010G070600 Potri.001G166400 Potri.006G030700 Potri.014G028400 Potri.017G120200 Potri.008G070300 Potri.001G342400 Potri.014G072300 Potri.009G099500 Potri.004G063000
Potri.001G027600 Potri.001G116800 Potri.013G075700 Potri.006G117200 Potri.006G138900 Potri.008G179100 Potri.003G063300 Potri.005G167000 Potri.008G174100 Potri.002G222600 Potri.004G220800 Potri.004G108500 Potri.014G100900 Potri.018G109800 Potri.001G407000 Potri.006G092700 Potri.013G006200 Potri.005G183900 Potri.008G008300 Potri.005G207700 Potri.014G137200 Potri.010G040500 Potri.018G075400 Potri.002G191700 Potri.005G171400
Potri.008G096100 Potri.002G244100 Potri.013G078100 Potri.002G092700 Potri.T094100 Potri.014G054600 Potri.014G104000 Potri.010G198400 Potri.014G070400 Potri.T103600 Potri.007G100900 Potri.011G098000 Potri.005G136400 Potri.001G168700 Potri.003G069300 Potri.007G066800 Potri.001G351700 Potri.010G243100 Potri.018G090200 Potri.014G076400 Potri.015G078200 Potri.001G116000 Potri.002G227600 Potri.005G190700 Potri.017G075100
Potri.003G135100 Potri.004G163100 Potri.003G175900 Potri.006G205600 Potri.008G102400 Potri.008G095200 Potri.011G076900 Potri.008G172900 Potri.006G012500 Potri.011G058800 Potri.007G013700 Potri.005G093000 Potri.016G046500 Potri.015G088400 Potri.016G035500 Potri.007G063400 Potri.001G130500 Potri.003G189600 Potri.014G165400 Potri.012G018900 Potri.002G038100 Potri.017G117800 Potri.018G129500 Potri.014G098300 Potri.013G000600
Potri.006G118000 Potri.014G133500 Potri.006G105800 Potri.017G153100 Potri.005G074400 Potri.007G005200 Potri.005G094100 Potri.010G164300 Potri.001G375600 Potri.015G131200 Potri.013G021200 Potri.016G100600 Potri.008G042000 Potri.005G191400 Potri.005G236100 Potri.002G208100 Potri.004G172500 Potri.001G027800 Potri.011G117400 Potri.016G034100 Potri.T061000 Potri.019G058200 Potri.008G157000 Potri.014G087400 Potri.008G039000
Potri.005G138300 Potri.006G162100 Potri.012G113000 Potri.011G082000 Potri.007G032100 Potri.014G010000 Potri.005G199700 Potri.019G113600 Potri.001G399700 Potri.001G378500 Potri.016G036600 Potri.003G074900 Potri.015G112700 Potri.002G020900 Potri.009G015400 Potri.009G023000 Potri.019G083900 Potri.001G301800 Potri.T035900 Potri.017G106300 Potri.010G186900 Potri.004G200700 Potri.003G112100 Potri.014G175600 Potri.018G108500
Potri.010G253000 Potri.004G226400 Potri.011G135300 Potri.002G086400 Potri.001G052400 Potri.011G004800 Potri.006G086000 Potri.007G011400 Potri.018G114700 Potri.009G013800 Potri.009G105500 Potri.010G059700 Potri.014G099400 Potri.001G083500 Potri.005G101700 Potri.016G113800 Potri.009G062800 Potri.008G036400 Potri.013G054900 Potri.001G110100 Potri.008G189100 Potri.002G189700 Potri.003G162400 Potri.008G058600 Potri.004G145200
Potri.015G074900 Potri.009G081700 Potri.011G101100 Potri.003G083600 Potri.005G007400 Potri.019G059800 Potri.008G194000 Potri.012G114900 Potri.009G117200 Potri.013G115300 Potri.001G158100 Potri.015G124100 Potri.005G095600 Potri.003G012500 Potri.006G104800 Potri.004G066100 Potri.T055300 Potri.003G089700 Potri.009G011800 Potri.005G009000 Potri.001G145100 Potri.002G104600 Potri.004G035500 Potri.002G092500 Potri.001G421900
Potri.010G233600 Potri.001G021000 Potri.005G163200 Potri.001G195800 Potri.018G064700 Potri.008G111900 Potri.017G019300 Potri.013G047600 Potri.017G139300 Potri.001G294100 Potri.006G112600 Potri.016G142800 Potri.014G152500 Potri.006G251000 Potri.007G045700 Potri.006G175600 Potri.011G086500 Potri.015G036000 Potri.011G102900 Potri.001G449700 Potri.003G047700 Potri.015G007500 Potri.007G109100 Potri.001G134600 Potri.016G001400
Potri.019G127200 Potri.013G122800 Potri.002G205100 Potri.017G070100 Potri.008G182500 Potri.001G060600 Potri.017G078800 Potri.008G110900 Potri.002G083900 Potri.T014500 Potri.009G073800 Potri.003G062200 Potri.001G123200 Potri.001G451200 Potri.016G115900 Potri.018G115000 Potri.006G031200 Potri.014G069300 Potri.019G082400 Potri.003G132400 Potri.019G019900 Potri.017G062600 Potri.003G085800 Potri.T164800 Potri.001G114500
Potri.008G169100 Potri.013G134500 Potri.002G015500 Potri.002G115000 Potri.016G009300 Potri.001G257300 Potri.T086800 Potri.008G199300 Potri.019G107300 Potri.006G070200 Potri.015G099900 Potri.017G145100 Potri.009G063300 Potri.004G133500 Potri.002G102700 Potri.010G157100 Potri.014G049300 Potri.001G059900 Potri.T113400 Potri.010G018900 Potri.008G154100 Potri.008G132400 Potri.003G143100 Potri.001G361200 Potri.001G424200
Potri.004G054900 Potri.008G030400 Potri.011G008300 Potri.002G052800 Potri.007G097400 Potri.004G036600 Potri.013G158000 Potri.016G011200 Potri.013G130400 Potri.010G181400 Potri.001G067200 Potri.001G189700 Potri.009G109200 Potri.001G006700 Potri.008G000100 Potri.008G213800 Potri.003G045900 Potri.003G031800 Potri.T148200 Potri.003G220000 Potri.008G137300 Potri.009G136700 Potri.001G382700 Potri.008G012100 Potri.001G030400
Potri.018G072900 Potri.008G058100 Potri.002G079500 Potri.014G179600 Potri.013G083200 Potri.015G122400 Potri.001G095100 Potri.002G049600 Potri.015G121400 Potri.006G147400 Potri.011G085700 Potri.001G068300 Potri.001G005500 Potri.013G057100 Potri.015G143000 Potri.016G002200 Potri.003G133700 Potri.002G058400 Potri.T010000 Potri.005G061100 Potri.001G092700 Potri.008G043100 Potri.018G085600 Potri.010G169800 Potri.008G085800
Potri.016G125700 Potri.002G104000 Potri.015G101900 Potri.019G106200 Potri.007G085800 Potri.010G207900 Potri.017G131400 Potri.019G108200 Potri.004G001700 Potri.006G023700 Potri.016G110400 Potri.016G120600 Potri.004G226700 Potri.011G112800 Potri.018G054800 Potri.006G064200 Potri.006G213800 Potri.015G025500 Potri.002G178000 Potri.008G040900 Potri.017G093700 Potri.001G365100 Potri.014G037200 Potri.006G065200 Potri.001G068600
Potri.017G102500 Potri.019G038100 Potri.001G445100 Potri.010G093200 Potri.004G135800 Potri.005G085800 Potri.016G074800 Potri.007G127200 Potri.001G124300 Potri.001G081300 Potri.008G041800 Potri.013G148500 Potri.004G113700 Potri.010G156500 Potri.008G148400 Potri.004G097200 Potri.010G221300 Potri.013G050700 Potri.004G208800 Potri.005G027900 Potri.012G019200 Potri.001G017400 Potri.015G050400 Potri.011G101000 Potri.006G131900
Potri.014G183400 Potri.004G176400 Potri.001G167000 Potri.004G065200 Potri.005G002500 Potri.006G121600 Potri.002G213500 Potri.017G065900 Potri.005G061200 Potri.016G067600 Potri.003G122400 Potri.011G067100 Potri.009G075200 Potri.006G270600 Potri.006G261200 Potri.012G033500 Potri.008G147400 Potri.001G275400 Potri.001G433700 Potri.001G363600 Potri.012G116500 Potri.012G081600 Potri.013G048400 Potri.005G059400 Potri.014G156100
Potri.002G139700 Potri.008G067900 Potri.003G077100 Potri.009G092800 Potri.010G014100 Potri.003G103300 Potri.006G149800 Potri.001G113400 Potri.013G049700 Potri.T117600 Potri.005G061300 Potri.018G077600 Potri.019G037900 Potri.011G049800 Potri.006G170000 Potri.014G134700 Potri.007G121600 Potri.011G137200 Potri.015G121900 Potri.016G094600 Potri.008G120300 Potri.017G084400 Potri.003G145400 Potri.008G204000 Potri.006G232300
Potri.012G058800 Potri.013G132900 Potri.T007000 Potri.001G215900 Potri.015G009000 Potri.001G344900 Potri.007G018300 Potri.012G028000 Potri.008G088200 Potri.001G104800 Potri.001G148600 Potri.T105400 Potri.019G043300 Potri.002G137100 Potri.001G148100 Potri.009G022200 Potri.006G092800 Potri.001G201000 Potri.T105300 Potri.009G170700 Potri.008G111700 Potri.008G095700 Potri.001G400000 Potri.014G155200 Potri.019G099300
Potri.001G061000 Potri.016G106600 Potri.010G045800 Potri.013G001600 Potri.T053300 Potri.013G080800 Potri.T179800 Potri.004G130400 Potri.010G205400 Potri.019G062200 Potri.001G183500 Potri.018G014600 Potri.012G076400 Potri.004G144800 Potri.019G133400 Potri.013G088300 Potri.011G107700 Potri.010G007000 Potri.T034800 Potri.008G202500 Potri.005G171500 Potri.015G134700 Potri.010G044200 Potri.010G063400 Potri.006G274100
Potri.002G063700 Potri.001G191500 Potri.019G132300 Potri.013G152900 Potri.002G133400 Potri.004G184800 Potri.013G009000 Potri.016G069100 Potri.012G073300 Potri.004G126800 Potri.006G101800 Potri.002G026600 Potri.010G164600 Potri.007G046700 Potri.001G386100 Potri.014G121100 Potri.002G184700 Potri.002G137700 Potri.002G195400 Potri.002G113800 Potri.016G037400 Potri.014G182400 Potri.005G098300 Potri.013G034600 Potri.006G204100
Potri.012G082500 Potri.008G144000 Potri.004G236800 Potri.017G000400 Potri.006G258500 Potri.004G119500 Potri.004G076600 Potri.015G055600 Potri.010G209100 Potri.T111200 Potri.009G107800 Potri.015G045700 Potri.010G205200 Potri.019G074000 Potri.014G000900 Potri.004G235600 Potri.015G064000 Potri.013G005700 Potri.018G131900 Potri.019G059000 Potri.010G060600 Potri.015G113300 Potri.004G209600 Potri.009G010100 Potri.016G123800
Potri.016G083100 Potri.003G159200 Potri.019G054900 Potri.003G062100 Potri.011G115400 Potri.008G072100 Potri.011G007600 Potri.019G067000 Potri.006G022100 Potri.015G000800 Potri.006G132600 Potri.004G074200 Potri.011G151400 Potri.003G044900 Potri.001G006500 Potri.016G065700 Potri.005G063600 Potri.019G089700 Potri.001G254000 Potri.001G368600 Potri.016G029900 Potri.006G195100 Potri.005G045200 Potri.001G419600 Potri.003G101500
Potri.004G064700
